# RNA processing > pre-mRNA splicing > U6-associated LSm accessory ribonucleoprotein complex > component LSm8

Organism: Trochodendron aralioides
Source: MapMan bin assignment (PLAZA 5.0)

Genes assigned to this bin (2):
- TAR371G1221
- TAR629G1547

Identifier: 16.2.3.8
Parent bin: RNA processing > pre-mRNA splicing > U6-associated LSm accessory ribonucleoprotein complex
